Organism: Solanum lycopersicum
Source: PlantRegMap
Method: promoter motif matches that lie in conserved elements or pass the FunTFBS conservation filter

Targets with a functional binding site (FunTFBS) (90):
4CL, AADC1A, abz1, Cf-10, DHQS, MAF1, MAPK12, MET1, PAL3, PAL5, PAT, Solyc00g010100.1, Solyc01g005110.2, Solyc01g010230.2, Solyc01g014280.2, Solyc01g066260.2, Solyc01g066630.1, Solyc01g067340.1, Solyc01g095280.2, Solyc01g096670.2, Solyc01g100660.2, Solyc01g101100.2, Solyc01g102630.2, Solyc01g104250.2, Solyc01g105170.2,
Solyc01g106840.1, Solyc02g020990.2, Solyc02g032580.1, Solyc02g065470.1, Solyc02g067160.2, Solyc02g071420.2, Solyc02g072000.2, Solyc02g078410.1, Solyc02g085020.2, Solyc02g085580.2, Solyc02g085750.2, Solyc02g087000.2, Solyc02g087720.1, Solyc02g089770.2, Solyc02g093250.2, Solyc02g094700.1, Solyc03g114500.2, Solyc03g115680.2, Solyc03g120660.2, Solyc04g017770.1, Solyc04g074820.1, Solyc04g077970.2, Solyc05g015650.2, Solyc05g040000.1, Solyc05g051460.2,
Solyc06g005040.1, Solyc06g060520.1, Solyc06g065440.1, Solyc06g068650.2, Solyc06g083200.1, Solyc06g083380.2, Solyc07g007500.2, Solyc07g041150.2, Solyc08g006750.2, Solyc08g007000.2, Solyc08g007120.2, Solyc08g014430.2, Solyc08g067650.1, Solyc08g068600.2, Solyc08g075950.1, Solyc08g077750.2, Solyc09g009030.2, Solyc09g011840.1, Solyc09g031790.2, Solyc09g059390.2, Solyc09g075180.2, Solyc09g082860.2, Solyc09g092440.1, Solyc10g011920.1, Solyc10g011930.1,
Solyc10g024310.1, Solyc10g050730.1, Solyc10g051270.1, Solyc10g081440.1, Solyc10g086180.1, Solyc11g013530.1, Solyc12g008690.1, Solyc12g009210.1, Solyc12g013480.1, Solyc12g044650.1, Solyc12g062320.1, Solyc12g089230.1, Solyc12g095790.1, TAPG5, THT1-4

Targets with a motif in a conserved element (707):
Solyc02g085490.1, Solyc08g081830.2, Solyc02g072040.2, Solyc10g019100.1, Solyc02g081010.1, Solyc05g024090.1, Solyc08g076350.2, CHLN, Solyc05g010590.2, Solyc02g071780.2, Solyc06g065990.1, Solyc08g075650.2, Solyc03g096880.2, Solyc08g078340.2, Solyc08g005900.2, Solyc04g007950.2, CO1, Solyc11g017250.1, Solyc08g062680.1, Solyc02g072150.2, Solyc05g053540.2, Solyc08g078000.2, Solyc07g045200.1, Solyc11g010360.1, Solyc11g056320.1,
THM27, ABCG19, Solyc09g059440.1, Solyc02g071120.2, Solyc04g009330.2, Solyc03g044280.1, Solyc05g009150.2, Solyc04g064760.2, Solyc03g098080.1, Solyc01g068460.2, Solyc08g062650.2, Solyc04g080350.2, Solyc03g025270.2, Solyc01g106340.2, Solyc08g077030.2, Solyc12g038710.1, Solyc03g061550.1, Solyc02g094360.2, Solyc04g049950.1, Solyc03g123720.2, Solyc12g036600.1, Solyc10g036720.1, Solyc02g082660.2, Solyc01g108410.1, Solyc11g010240.1,
Solyc09g056370.1, Solyc10g075040.1, Solyc01g006790.2, Solyc11g065210.1, Solyc10g081240.1, Solyc04g026320.1, Solyc05g056340.2, Solyc00g023700.2, Solyc10g061990.1, Solyc11g066650.1, Solyc06g051460.2, Solyc05g007500.2, Solyc11g006370.1, Solyc04g064890.2, Solyc02g086060.2, Solyc08g081980.2, STP18, Solyc09g090230.1, Solyc10g044550.1, Solyc10g077120.1, Solyc06g072080.2, Solyc07g005860.2, Solyc01g109340.2, Solyc08g066650.2, Solyc08g016270.1,
Solyc11g043100.1, Solyc08g005430.2, Solyc04g056560.2, Solyc02g081250.1, Solyc03g117420.2, Solyc11g073190.1, Solyc02g067060.2, Solyc02g014560.2, Solyc12g098130.1, Solyc04g007130.1, CRY1a, Solyc04g076010.2, Solyc07g065770.2, Solyc05g024030.1, Solyc05g005390.1, Solyc08g067370.1, Solyc12g098770.1, Solyc02g092540.2, Solyc12g019670.1, Solyc08g028860.1, Solyc12g055790.1, ACC, MADS-MC, Solyc10g081520.1, Solyc00g097960.1,
Solyc02g072020.1, Solyc10g083410.1, Solyc02g079390.2, Solyc03g025820.1, Solyc05g018230.2, Solyc12g007270.1, Solyc02g094230.1, Solyc01g091930.2, Solyc06g074610.1, Solyc12g096790.1, Solyc00g013140.1, Solyc09g008930.2, Solyc11g063580.1, SP5G, Solyc03g115430.2, COP1, Solyc12g019060.1, Solyc11g017230.1, Solyc10g017810.1, Solyc10g084290.1, Solyc04g055050.1, Solyc03g097050.2, Solyc08g076860.2, Solyc11g071850.1, Solyc00g009090.2,
Solyc11g005750.1, Solyc10g078340.1, Solyc06g035710.1, Solyc11g018520.1, Solyc03g025540.2, Solyc11g020760.1, Solyc09g091230.2, Solyc06g071510.2, Solyc08g082830.2, Solyc01g058390.2, Solyc03g117550.1, Solyc01g103300.1, Solyc01g079340.2, Solyc05g025970.1, Solyc04g008390.1, Solyc01g067620.2, Solyc09g074510.2, Solyc10g080120.1, Solyc01g110700.2, Solyc11g069250.1, Solyc12g099270.1, Solyc09g059310.2, Solyc04g050900.1, Solyc10g079130.1, Solyc06g068480.2,
Solyc08g016500.2, Solyc09g082620.2, Solyc04g007640.2, Solyc03g114060.2, Solyc06g073300.1, Solyc04g017800.1, Solyc07g049380.1, Solyc07g014620.1, Solyc11g008820.1, Solyc02g062790.2, Solyc04g081160.2, Solyc10g081790.1, MLO, Solyc11g011130.1, Solyc05g023820.2, Solyc04g071090.2, Solyc01g090840.2, Solyc06g064870.2, Solyc09g098210.1, Solyc01g103130.1, Solyc07g049230.1, Solyc01g014660.1, Solyc05g005320.1, Solyc03g110970.2, Solyc05g007600.1,
Solyc05g010430.2, Solyc08g066920.1, Solyc06g076820.1, Solyc01g058030.1, Solyc08g065860.2, Solyc06g066000.1, Solyc07g061930.1, Solyc07g017760.1, Solyc06g005740.1, Solyc06g036180.2, Solyc08g005020.2, CO3, Solyc02g093860.2, Solyc07g066270.2, Solyc01g103190.2, Solyc01g102510.2, APX6, Solyc06g063150.2, Solyc08g016220.1, Solyc11g066300.1, Solyc12g088940.1, Solyc11g070000.1, Solyc05g013930.1, Solyc08g075820.2, Solyc12g087790.1,
Solyc02g089650.2, Solyc09g065250.1, Solyc07g054310.1, Solyc08g080300.1, Solyc08g029120.1, Solyc06g082480.2, Solyc01g102810.2, Solyc01g109560.2, Solyc09g007660.1, Solyc11g006190.1, Solyc07g047980.1, Solyc04g073950.1, Solyc03g006500.2, Solyc07g064320.1, Solyc12g006110.1, Solyc00g013150.1, Solyc11g012470.1, Style2.1, Solyc04g074270.2, Solyc12g026410.1, Solyc10g084540.1, Solyc00g013120.2, Solyc03g118140.2, Solyc05g045830.1, Solyc06g064820.2,
Solyc01g009090.2, Solyc04g071860.2, Solyc11g071270.1, Solyc07g056680.1, Solyc06g069520.2, AGL6, Solyc02g078140.2, Solyc06g005670.2, Solyc08g081740.2, Solyc10g074650.1, Solyc08g079780.1, Solyc03g059430.1, Solyc01g006070.2, Solyc02g068470.1, Solyc06g083430.1, Solyc11g042420.1, Solyc08g077140.1, Solyc02g067620.1, Solyc03g115830.1, Solyc04g025650.2, Solyc03g026370.1, ODD, Solyc02g012010.1, Solyc09g018060.2, Solyc02g020910.2,
Solyc11g017420.1, Solyc09g061430.2, Solyc04g071100.1, Solyc06g043010.1, Solyc07g052950.2, DOT, Solyc02g092260.2, Solyc01g067360.2, Solyc03g019920.1, Solyc08g078940.1, Solyc05g010810.1, CPA, NITF, Solyc12g038870.1, Solyc05g007660.2, Solyc01g010550.1, Solyc11g066660.1, Solyc12g013910.1, Solyc08g069180.2, Solyc01g107130.2, Solyc04g076920.2, FKBP53, Solyc12g010890.1, Solyc06g061050.2, Solyc09g008740.1,
Solyc02g083850.2, Solyc12g096940.1, 2-CP1, Solyc01g104960.1, Solyc11g066010.1, Solyc04g017910.1, Solyc01g081110.2, Solyc09g031810.1, Solyc02g081260.1, Solyc01g005120.2, Solyc04g024550.1, Solyc07g041520.2, Solyc03g119550.1, Solyc08g016210.2, Solyc12g098400.1, Solyc05g018750.2, Solyc04g009380.1, Solyc02g083820.1, Solyc10g061980.1, Solyc10g007540.1, Solyc03g098580.1, Solyc02g080810.2, AROGP2, Solyc01g007390.1, Solyc06g075560.1,
Solyc03g045150.1, Solyc12g006350.1, Solyc12g096180.1, Solyc06g076300.2, Solyc12g006490.1, Solyc11g066020.1, Solyc01g101000.2, Solyc01g091940.2, Solyc10g081610.1, IMPCHase, Solyc01g105220.2, Solyc04g049120.2, Solyc04g017880.1, ACAT5, Solyc12g094490.1, Solyc03g094010.2, Solyc03g020100.2, Solyc06g082220.2, Solyc12g036710.1, Solyc12g096160.1, Solyc01g067550.2, Solyc11g056350.1, Solyc03g117690.2, Solyc10g045170.1, Solyc04g074740.2,
Solyc02g092200.2, Solyc01g016760.1, Solyc00g185850.1, Solyc01g067990.1, Solyc12g068070.1, Solyc06g054310.1, Solyc06g053590.2, Solyc08g066140.2, Solyc11g045520.1, Solyc10g075150.1, Solyc09g007700.2, Solyc11g065630.1, Solyc10g050300.1, Solyc06g065740.2, Solyc12g055880.1, Solyc12g100210.1, Solyc05g024060.1, Solyc12g098790.1, Solyc06g054220.2, Solyc12g005040.1, Solyc08g079060.2, Solyc09g009830.2, Solyc02g071060.2, Solyc12g096100.1, TCP14,
Solyc01g081100.1, Solyc05g026240.1, Solyc10g054500.1, Solyc10g006050.2, Solyc06g073900.2, Solyc09g015880.2, Solyc09g007080.2, ASAT1, IAA13, Solyc09g064280.2, Solyc04g011450.1, Solyc12g098760.1, Solyc03g113760.2, Solyc06g053750.2, Solyc09g082170.2, Solyc08g082610.2, Solyc01g081550.1, Solyc08g079790.1, Solyc02g072490.2, psi14B, Solyc09g076050.2, Solyc04g081050.1, Solyc04g076950.2, Solyc10g045180.1, Solyc02g081290.2,
Solyc02g061750.1, BOP1, Solyc08g067630.2, Solyc02g070150.1, Solyc07g056320.2, Solyc09g072680.1, Solyc07g056270.2, Solyc03g078320.1, Solyc04g007270.2, Solyc12g036670.1, Solyc03g063710.1, Solyc02g021460.1, Solyc02g086070.2, SRN1, Solyc03g080180.2, Solyc11g072470.1, Solyc11g072990.1, Solyc02g088660.2, Solyc02g081280.1, Solyc08g014470.2, Solyc11g072590.1, Solyc10g074880.1, Solyc06g066430.2, Solyc08g077510.2, Solyc02g022890.1,
Solyc06g053690.1, Solyc01g007610.2, Solyc02g091300.2, Solyc04g017850.1, Solyc02g087170.2, Solyc07g042750.2, Solyc08g062690.2, Solyc12g055970.1, Solyc04g080490.2, Solyc01g096020.2, Solyc04g071410.1, Solyc03g026090.2, Solyc11g039850.1, Solyc07g042390.1, Solyc04g078580.1, Solyc01g111090.2, Solyc02g062910.1, Solyc02g079750.2, Solyc02g011960.1, Solyc12g035870.1, Solyc08g063130.2, Solyc11g042760.1, Solyc02g076740.1, Solyc02g093130.1, Solyc02g085530.1,
Solyc11g072080.1, Solyc01g110470.2, Solyc01g095830.2, Solyc03g063540.1, Solyc07g066190.1, Solyc12g063050.1, Solyc01g107670.2, Solyc12g088500.1, ARF6A, Solyc04g082510.2, Solyc05g005760.2, Solyc02g086310.1, Solyc03g118460.1, Solyc09g074460.1, Solyc03g118160.1, Solyc11g011860.1, Solyc11g065040.1, Solyc10g084190.1, Solyc02g080960.1, Solyc08g044390.1, Solyc05g007590.2, Solyc08g081760.1, Solyc03g063030.2, Solyc05g005360.1, Solyc07g063480.2,
Solyc04g049040.1, Solyc06g076110.1, Solyc09g082500.2, Solyc11g065620.1, Solyc05g045870.1, Solyc11g044620.1, LRP, Solyc11g010780.1, Solyc01g007620.2, Solyc11g042950.1, Solyc11g070070.1, Solyc12g095930.1, Solyc11g012420.1, Solyc05g005210.2, Solyc00g125980.1, Solyc09g009010.2, Solyc11g017390.1, Solyc02g071190.2, Solyc03g044240.1, Solyc11g008870.1, psi14C, Solyc09g005920.2, Solyc07g007690.2, Solyc11g073150.1, Solyc04g049360.2,
Solyc12g044800.1, Solyc11g016970.1, Solyc12g100200.1, Solyc09g074810.2, Solyc04g016200.1, Solyc00g021660.1, Solyc01g081540.2, Solyc04g058190.2, Solyc03g098590.2, Solyc03g019830.2, Solyc05g005380.1, Solyc07g065910.1, Solyc12g077450.1, Solyc05g005350.1, Solyc04g051280.2, Solyc12g038700.1, Solyc12g013690.1, Solyc07g024030.2, Solyc06g075290.2, Solyc10g051390.1, Solyc12g036590.1, Solyc12g038010.1, Solyc05g055430.2, Solyc08g081030.1, Solyc11g030730.1,
Solyc03g116160.1, Solyc03g121420.2, Solyc01g108360.2, Solyc06g064650.2, AROGP3, Solyc01g057510.1, Solyc04g078700.2, Solyc01g106180.1, Solyc03g112120.1, Solyc07g045500.1, Solyc05g026570.2, Solyc10g081780.1, Solyc01g111070.2, Solyc01g087040.2, Solyc04g074580.1, Solyc05g045860.1, Solyc02g043950.1, Solyc07g006710.1, Solyc12g077430.1, Solyc04g081430.2, Solyc03g119980.2, Solyc07g053050.1, Solyc07g019460.2, Solyc01g087750.2, Solyc12g005000.1,
Solyc01g081020.1, Solyc03g013390.1, Solyc10g047200.1, Solyc08g075660.1, Solyc08g074300.2, Solyc01g111270.2, Solyc01g080220.2, Solyc10g049840.1, Solyc01g090110.1, Solyc02g093170.2, Solyc05g013750.2, Solyc06g010200.2, Solyc04g007160.1, Solyc06g062630.2, Solyc12g014120.1, Solyc01g098220.1, Solyc05g007050.2, Solyc07g008360.1, Solyc04g080450.1, Solyc01g020140.2, Solyc10g005280.1, Solyc08g047960.1, Solyc02g065160.1, H1, Solyc12g033050.1,
Solyc08g083240.2, Solyc11g066890.1, Solyc06g073850.1, Solyc12g006180.1, Solyc06g084210.2, Solyc00g075440.1, Solyc11g018660.1, Solyc12g038410.1, Solyc08g079190.1, Solyc05g013040.2, Solyc02g078620.1, Solyc07g062760.1, Solyc04g045420.1, TCP16, Solyc02g050160.1, AMT1-1, Solyc05g041360.1, Solyc08g065220.2, Solyc10g085820.1, Phyt2, Solyc08g008640.2, Solyc11g005910.1, Solyc01g091910.2, Solyc07g053190.2, Solyc09g091400.2,
Solyc04g082480.2, cdkB1, Solyc03g059160.1, Solyc03g120710.2, Solyc01g098240.1, ZEP, Solyc02g091030.2, Solyc07g063080.2, Solyc00g126000.1, Solyc10g008570.2, Solyc02g081160.2, Solyc08g079680.2, Solyc11g005710.1, Solyc10g039390.1, Solyc02g077400.2, RAV2, Solyc10g085920.1, Solyc06g069560.1, Solyc02g085150.2, Solyc02g084300.1, Solyc03g093860.1, Solyc10g086030.1, Solyc12g033090.1, Solyc02g077780.2, Solyc09g090270.2,
Solyc02g069730.2, Solyc08g065950.1, Solyc01g006370.2, Solyc02g043850.1, Solyc07g042520.2, Solyc10g048050.1, Solyc10g078540.1, Solyc02g082840.2, Solyc08g005410.2, Solyc01g086850.2, Solyc07g053030.2, Solyc03g113670.2, Solyc02g086430.2, Solyc02g076840.2, Solyc07g043620.2, Solyc11g069970.1, Solyc08g067970.2, Solyc01g105230.2, Solyc12g096770.1, Solyc10g085670.1, Solyc04g024480.1, Solyc04g008330.1, Solyc10g084090.1, Solyc01g103210.2, Solyc04g026070.1,
Solyc09g011130.1, Solyc02g067700.1, Solyc11g068520.1, Solyc10g005720.1, SPT, Solyc04g053130.2, Solyc09g007650.1, Solyc03g096890.1, Solyc11g011410.1, Solyc09g065100.1, Solyc03g118080.2, Solyc06g048470.2, Solyc04g071630.2, Solyc09g011120.1, Solyc10g081720.1, Solyc03g113650.2, Solyc03g059250.2, THT1-3, Solyc00g023600.1, Solyc08g081370.1, psi14A, Solyc02g086420.1, Solyc06g075670.1, Solyc10g044910.1, Solyc08g062940.2,
ABCG23, Solyc11g007770.1, Solyc01g103350.2, Solyc10g086160.1, Solyc11g005730.1, Solyc08g076390.2, Solyc10g086190.1, Solyc05g006160.2, Solyc10g076930.1, Solyc09g031570.1, Solyc06g060900.1, Solyc10g084770.1, Solyc02g087160.2, Solyc01g095320.2, Solyc04g057950.1, Solyc02g093000.2, Solyc04g063300.1, Solyc02g087010.2, Solyc01g091420.1, Solyc08g079230.1, Solyc04g080970.2, Solyc08g075260.1, Solyc07g007980.2, Solyc01g091300.2, Solyc07g043000.2,
Solyc12g042900.1, Solyc12g038970.1, Solyc01g005860.2, Solyc06g082990.2, Solyc02g072300.2, Solyc05g054180.2, Solyc09g055650.1, Solyc02g080410.2, MBF1a, Solyc06g010240.1, Pdk1, Solyc01g097200.1, Solyc10g054330.1, Solyc04g014870.2, Solyc12g098930.1, Solyc06g005730.2, Solyc00g126010.1, Solyc12g044320.1, Solyc11g013800.1, Solyc01g108720.1, Solyc01g108350.2, Solyc03g112160.2, Solyc03g083360.2, ARF4, Solyc01g094680.2,
Solyc00g094520.1, Solyc10g084070.1, Solyc02g076730.2, Solyc12g009590.1, Solyc08g078920.1, Solyc08g067040.2, PKE1

Regulon: Solyc09g090130.2 targets
